UDP-β-L-arabinose biosynthesis II (from β-L-arabinose)

Organism: Tarenaya hassleriana
Source: SpiderflowerCyc enzyme list, placed on PMN pathways by enzyme name (computationally predicted pathway/genome database)

Steps:
1. β-L-arabinopyranose + ATP => β-L-arabinose 1-phosphate + ADP + H+ (EC 2.7.1.46; L-ARABINOKINASE-RXN)
   enzyme: arabinose kinase, encoded by LOC104810997, LOC104820278, LOC104802597
2. H+ + β-L-arabinose 1-phosphate + UTP => UDP-β-L-arabinopyranose + diphosphate (EC 2.7.7.37; RXN-7401)
   no enzyme is linked to this step in the database

Genes (3): LOC104810997, LOC104820278, LOC104802597

Identifier: PWY-82
Synonyms: UDP-L-arabinose biosynthesis (salvage pathway)
Pathway class: UDP-sugar Biosynthesis
Evidence in the reference record: experimental
References: PMID 14426659, 10517829, 15326166

Summary (from the reference record of this pathway):
General Information: L-Arabinose, the 4-epimer of D-xylose, is a monosaccharide found primarily in plants. It is mainly present in cell wall polymers such as pectic (rhamnogalacturonan I, rhamnogalacturonan II) and hemicellulosic (xylan, xyloglucan) components, as well as in the glycosyl-moieties of proteins such as arabinogalactan proteins and extensions [PMID 10517829, 10640355]. Although little is known of the incorporation of arabinose into these polymers or the contribution of the arabinosyl-substituents to the functions of the wall polymers, it has been demonstrated that arabinose-containing polymers are derived from UDP-L-arabinose, the activated sugar used by arabinosyltransferases. The formation of UDP-L-arabinose occurs via two routes: a) a salvage pathway leading to the formation of UDP-L-arabinose from free arabinose (this pathway), and b) a de novo synthesis route involving the epimerisation of UDP-D-xylose by a UDP-D-xylose 4-epimerase (UDP-β-L-arabinose biosynthesis I (from UDP-α-D-xylose)). In plants, the primary role of the sugar salvage pathways is presumed to be in the recycling of sugars derived from the turnover of macromolecules such as polysaccharides, galactolipids and proteoglycans, which have sugar components. Key Notes on the Enzymes: Numerous bacterial, fungal, and mammalian sugar kinase genes have been isolated and have led to the identification of three evolutionarily distinct gene families: hexokinase, ribokinase and galactokinase families. In plants, few enzymes of the galactokinase have been described: both galactokinase and arabinokinase activities have been reported in cell-free preparations from seedlings of Phaseolus aureus [PMID 14426659, 165743]; additionally, the Arabidopsis thaliana ARA1 gene encoding an arabinose kinase (its activity was detected in crude extracts) has been cloned. The formation of UDP-L-arabinose at the end of the salvage pathway is achieved by a UDP-L-arabinose pyrophosphorylase. An enzyme with such activity has been purified from pea sprouts. This enzyme (USP for 'UDP-sugar pyrophosphorylase') was shown to have a broad range of monosaccharide substrates [PMID 15326166]. Important Note: In cell wall the majority of arabinose is in a furanose, not pyranose, configuration.
